Menaquinone biosynthesis in Halobacteriovorax marinus SJ

Genome GCF_000210915.2 (Bdellovibrionota); 10 of 12 orthologous groups present.

- MenF, Isochorismate synthase (COG1169; EC 5.4.4.2): BMS_RS07905 (WP_014244284.1, 448 aa)
  chorismate = isochorismate
- MenD, 2-succinyl-5-enolpyruvyl-6-hydroxy-3-cyclohexene-1-carboxylate synthase (COG1165; EC 2.2.1.9): BMS_RS07900 (WP_157868259.1, 571 aa)
  isochorismate + 2-oxoglutarate + H(+) = 5-enolpyruvoyl-6-hydroxy-2-succinyl-cyclohex-3-ene-1-carboxylate + CO2
- MenH, 2-succinyl-6-hydroxy-2,4-cyclohexadiene-1-carboxylate synthase (COG0596; EC 4.2.99.20): BMS_RS00785 (WP_014242884.1, 294 aa), BMS_RS02170 (WP_044557198.1, 325 aa), BMS_RS02650 (WP_014243240.1, 777 aa), BMS_RS04640 (WP_014243634.1, 282 aa), BMS_RS06870 (WP_197536763.1, 292 aa), BMS_RS07395 (WP_014244188.1, 280 aa), BMS_RS07845 (WP_014244272.1, 695 aa), BMS_RS09095 (WP_014244518.1, 299 aa), BMS_RS10950 (WP_014244883.1, 249 aa)
  5-enolpyruvoyl-6-hydroxy-2-succinyl-cyclohex-3-ene-1-carboxylate = (1R,6R)-6-hydroxy-2-succinyl-cyclohexa-2,4-diene-1-carboxylate + pyruvate
- MenC, O-succinylbenzoate synthase (COG1441; EC 4.2.1.113): BMS_RS07890 (WP_014244281.1, 280 aa)
  (1R,6R)-6-hydroxy-2-succinyl-cyclohexa-2,4-diene-1-carboxylate = 2-succinylbenzoate + H2O
- MenE/FadK, O-succinylbenzoic acid-CoA ligase (COG0318; EC 6.2.1.26): BMS_RS02650 (WP_014243240.1, 777 aa), BMS_RS06865 (WP_014244085.1, 542 aa), BMS_RS07845 (WP_014244272.1, 695 aa), BMS_RS13655 (WP_014245411.1, 553 aa)
  2-succinylbenzoate + ATP + CoA = 2-succinylbenzoyl-CoA + AMP + diphosphate
- MenB, 1,4-dihydroxy-2-naphthoyl-CoA synthase (COG0447; EC 4.1.3.36): BMS_RS11005 (WP_014244894.1, 297 aa)
  2-succinylbenzoyl-CoA + H(+) = 1,4-dihydroxy-2-naphthoyl-CoA + H2O
- FadM, 1,4-dihydroxy-2-naphthoyl-CoA hydrolase (COG0824; EC 3.1.2.28): BMS_RS06785 (WP_014244069.1, 135 aa), BMS_RS07810 (WP_014244266.1, 147 aa)
  1,4-dihydroxy-2-naphthoyl-CoA + H2O = 1,4-dihydroxy-2-naphthoate + CoA + H(+)
- MenA, 1,4-dihydroxy-2-naphthoate polyprenyltransferase (COG1575; EC 2.5.1.74): BMS_RS07895 (WP_014244282.1, 293 aa)
  an all-trans-polyprenyl diphosphate + 1,4-dihydroxy-2-naphthoate + H(+) = a 2-demethylmenaquinol + CO2 + diphosphate
- Add, 6-amino-6-deoxyfutalosine deaminase (COG1816; EC 3.5.4.40): BMS_RS11410 (WP_014244975.1, 550 aa)
  6-amino-6-deoxyfutalosine + H2O + H(+) = futalosine + NH4(+)
- MtnN, Futalosine hydrolase (COG0775; EC 3.2.2.26): BMS_RS05000 (WP_014243706.1, 344 aa), BMS_RS15440 (WP_014245757.1, 367 aa)
  futalosine + H2O = dehypoxanthine futalosine + hypoxanthine
Not found in this genome: MqnA (COG1427), MqnD (COG2107)
